L-arginine biosynthesis in Candidatus Endolissoclinum faulkneri L5

Class: Amino-acid biosynthesis. Proteins placed by automatic annotation (unreviewed entries).

Sub-pathway: N(2)-acetyl-L-ornithine from L-glutamate
Step 1 of 4: amino-acid N-acetyltransferase (EC 2.3.1.1); glutamate N-acetyltransferase (EC 2.3.1.35). Genes: argJ (P856_745, V9TUV8)
  L-glutamate + acetyl-CoA = N-acetyl-L-glutamate + CoA + H(+) [RHEA:24292]
  N(2)-acetyl-L-ornithine + L-glutamate = N-acetyl-L-glutamate + L-ornithine [RHEA:15349]
Step 2 of 4: acetylglutamate kinase (EC 2.7.2.8). Genes: argB (P856_222, V9TUT2)
  N-acetyl-L-glutamate + ATP = N-acetyl-L-glutamyl 5-phosphate + ADP [RHEA:14629]
Step 3 of 4: N-acetyl-gamma-glutamyl-phosphate reductase (EC 1.2.1.38). Genes: argC (P856_421, V9TWD9)
  N-acetyl-L-glutamate 5-semialdehyde + phosphate + NADP(+) = N-acetyl-L-glutamyl 5-phosphate + NADPH + H(+) [RHEA:21588]
Step 4 of 4: acetylornithine transaminase (EC 2.6.1.11). Genes: argD (P856_311, V9TSG8)
  N(2)-acetyl-L-ornithine + 2-oxoglutarate = N-acetyl-L-glutamate 5-semialdehyde + L-glutamate [RHEA:18049]

Sub-pathway: carbamoyl phosphate from bicarbonate
Step 1 of 1: carbamoyl-phosphate synthase (glutamine-hydrolyzing) (EC 6.3.5.5). Genes: carA (P856_173, V9TR82)
  hydrogencarbonate + L-glutamine + 2 ATP + H2O = carbamoyl phosphate + L-glutamate + 2 ADP + phosphate + 2 H(+) [RHEA:18633]
  L-glutamine + H2O = L-glutamate + NH4(+) [RHEA:15889]
Step 1 of 1: carbamoyl-phosphate synthase (glutamine-hydrolyzing) (EC 6.3.5.5); carbamoyl-phosphate synthase (ammonia) (EC 6.3.4.16). Genes: carB (P856_174, V9TVP3)
  hydrogencarbonate + L-glutamine + 2 ATP + H2O = carbamoyl phosphate + L-glutamate + 2 ADP + phosphate + 2 H(+) [RHEA:18633]
  hydrogencarbonate + NH4(+) + 2 ATP = carbamoyl phosphate + 2 ADP + phosphate + 2 H(+) [RHEA:18029]

Sub-pathway: L-arginine from L-ornithine and carbamoyl phosphate
Step 2 of 3: argininosuccinate synthase (EC 6.3.4.5). Genes: argG (P856_382, V9TV76)
  L-citrulline + L-aspartate + ATP = 2-(N(omega)-L-arginino)succinate + AMP + diphosphate + H(+) [RHEA:10932]
Step 3 of 3: argininosuccinate lyase (EC 4.3.2.1). Genes: argH (P856_363, V9TRP8)
  2-(N(omega)-L-arginino)succinate = fumarate + L-arginine [RHEA:24020]
